Nonribosomal peptide structures - Cloacibacillus porcorum
KEGG pathway cpor01054
Organism: Cloacibacillus porcorum (Prokaryotes > Bacteria > Synergistota > Cloacibacillus)
Projected from a reference pathway through KEGG orthologs, so not all of it need apply to this organism.
Class: Metabolism > Metabolism of terpenoids and polyketides

Genes:
- BED41_14405: aspartate racemase [K01779; EC 5.1.1.13]

Compounds on the reference map, across all species:
L-Serine; Viomycin; Bleomycin B2; Microcystin LR; Gramicidin S; Pristinamycin IA; Mycosubtilin; Tyrocidine; Fengycin; Surfactin; Lichenysin D; Iturin A; Bacillomycin D; Syringomycin; Bacitracin A; Aminomalonyl-[acp]; Colibactin
